EMBL GEMs Brevundimonas vesicularis FDAARGOS 289: Glutamate metabolism
Organism: Brevundimonas vesicularis FDAARGOS 289
3 reactions and 3 genes.
The model file names no subsystems; reactions are grouped by the subsystem or pathway that their identifiers have in BiGG, VMH, KEGG or MetaCyc, so a group may be only a fragment of its pathway.

reaction | equation | compartment | EC | gene rule | PMID
Glutamine synthetase | ATP + L-Glutamate + Ammonium -> ADP + L-Glutamine + H+ + Phosphate | cytosol | 6.3.1.2 | glnA | -
Glutaminase | L-Glutamine + H2O -> L-Glutamate + Ammonium | cytosol | 6.3.5.5 | CEP68_RS22810 | -
Glutamate dehydrogenase  NAD | L-Glutamate + H2O + NAD+ -> 2-Oxoglutarate + H+ + NADH + Ammonium | cytosol | 1.4.1.4 | CEP68_RS25205 | -

Genes: glnA, CEP68_RS25205, CEP68_RS22810